Organism: Bifidobacterium breve 689b
Source: Bifidobacterium_breve_689b_PGDB PathoLogic 1.0 (computationally predicted pathway/genome database)

Steps:
1. D-glucopyranose + ATP => D-glucopyranose 6-phosphate + ADP + H+ (EC 2.7.1.1, 2.7.1.2)
   enzyme: Glucokinase, encoded by glkA_2 (KFKCNJGC_01548), glcK (KFKCNJGC_01301), glkA_1 (KFKCNJGC_00877)
2. α-D-glucose 6-phosphate <=> β-D-fructofuranose 6-phosphate (EC 5.3.1.9)
   enzyme: Glucose-6-phosphate isomerase, encoded by pgi (KFKCNJGC_00410)
3. ATP + β-D-fructofuranose 6-phosphate => H+ + ADP + β-D-fructofuranose 1,6-bisphosphate (EC 2.7.1.11)
   no enzyme is linked to this step in the database
4. β-D-fructofuranose 1,6-bisphosphate <=> glycerone phosphate + D-glyceraldehyde 3-phosphate (EC 4.1.2.13)
   enzyme: Fructose-bisphosphate aldolase, encoded by fba (KFKCNJGC_00086)
5. glycerone phosphate <=> D-glyceraldehyde 3-phosphate (EC 5.3.1.1)
   enzyme: Triosephosphate isomerase, encoded by tpiA (KFKCNJGC_01027)
6. D-glyceraldehyde 3-phosphate + phosphate + NAD+ <=> H+ + 3-phospho-D-glyceroyl phosphate + NADH (EC 1.2.1.12)
   enzyme: Glyceraldehyde-3-phosphate dehydrogenase, encoded by gap (KFKCNJGC_01284)
   follows step 4
7. 3-phospho-D-glyceroyl phosphate + ADP <=> 3-phospho-D-glycerate + ATP (EC 2.7.2.3)
   enzyme: Phosphoglycerate kinase, encoded by pgk (KFKCNJGC_01026)
8. 3-phospho-D-glycerate <=> 2-phospho-D-glycerate (EC 5.4.2.12)
   no enzyme is linked to this step in the database
9. 3-phospho-D-glycerate <=> 2-phospho-D-glycerate (EC 5.4.2.11)
   enzyme: 2,3-bisphosphoglycerate-dependent phosphoglycerate mutase, encoded by gpmA_2 (KFKCNJGC_00889), gpmA_3 (KFKCNJGC_00923), gpmA_4 (KFKCNJGC_01631), gpmA_1 (KFKCNJGC_00174)
   follows step 7
10. 2-phospho-D-glycerate <=> phosphoenolpyruvate + H2O (EC 4.2.1.11)
   enzyme: Enolase, encoded by eno (KFKCNJGC_00752)
   follows step 8
11. H+ + phosphoenolpyruvate + ADP => pyruvate + ATP (EC 2.7.1.40)
   enzyme: Pyruvate kinase, encoded by pyk (KFKCNJGC_00785)
12. pyruvate + NADH + H+ <=> (S)-lactate + NAD+ (EC 1.1.1.27)
   enzyme: L-lactate dehydrogenase 2, encoded by ldh2 (KFKCNJGC_01325), ldhB (KFKCNJGC_01029)

Genes (16): glkA_2, glcK, glkA_1, pgi, fba, tpiA, gap, pgk, gpmA_2, gpmA_3, gpmA_4, gpmA_1, eno, pyk, ldh2, ldhB

This is the pathway homolactic fermentation

Identifier: ANAEROFRUCAT-PWY
Synonyms: anaerobic fructose catabolism; anaerobic fructose degradation; fructose fermentation to lactate; fructose fermentation to lactic acid
Pathway class: Fermentation to Lactate
Sub-pathways: glycolysis III (from glucose); pyruvate fermentation to (S)-lactate
Linked pathways: β-D-fructofuranose 1-phosphate -> an [HPr protein]-Nπ-phospho-L-histidine [in] + β-D-fructofuranose [out] => β-D-fructofuranose 1-phosphate [in] + an [HPr]-L-histidine [in]; β-D-glucose 6-phosphate -> an [HPr protein]-Nπ-phospho-L-histidine [in] + D-glucopyranose [out] => D-glucopyranose 6-phosphate [in] + an [HPr]-L-histidine [in]
Evidence: computational
